Organism: Camelina sativa
Source: PlantRegMap
Method: promoter motif matches that lie in conserved elements or pass the FunTFBS conservation filter

Targets with a functional binding site (FunTFBS) (89):
Csa08g044160 Csa18g030600 Csa19g049310 Csa07g038650 Csa05g038640 Csa05g002740 Csa20g026040 Csa05g002730 Csa08g001100 Csa18g040100 Csa09g097920 Csa08g059220 Csa07g034330 Csa14g053200 Csa11g059930 Csa19g018790 Csa18g020080 Csa18g034730 Csa15g031170 Csa06g033830 Csa07g032320 Csa10g010690 Csa12g001840 Csa02g054760 Csa12g053360
Csa16g035700 Csa06g021440 Csa20g068780 Csa05g083410 Csa09g094580 Csa19g021090 Csa10g027570 Csa00495s160 Csa12g082380 Csa04g037650 Csa04g030750 Csa09g095840 Csa11g046640 Csa01g019820 Csa13g007220 Csa20g017350 Csa07g065290 Csa12g046750 Csa07g047010 Csa08g002370 Csa10g003310 Csa11g091140 Csa13g034390 Csa08g059750 Csa04g065490
Csa02g068180 Csa08g022470 Csa02g062610 Csa11g005140 Csa09g098630 Csa12g074410 Csa04g035000 Csa18g038630 Csa08g060800 Csa17g029390 Csa10g040530 Csa07g064570 Csa03g024450 Csa17g033680 Csa05g024370 Csa06g006900 Csa11g071300 Csa05g075160 Csa20g017360 Csa05g002440 Csa11g065930 Csa17g048730 Csa06g030800 Csa17g001730 Csa19g056180
Csa04g011640 Csa01g028300 Csa08g059740 Csa02g070210 Csa16g036290 Csa10g003940 Csa03g053330 Csa04g059420 Csa13g048660 Csa06g049750 Csa15g018760 Csa19g031680 Csa11g082800 Csa01g019500

Regulon: Csa14g034830 targets
